# Ribosome biogenesis in eukaryotes - Secondary endosymbiont of Ctenarytaina eucalypti
KEGG pathway sect03008
Organism: Secondary endosymbiont of Ctenarytaina eucalypti (Prokaryotes > Bacteria > Enterobacteria > unclassified aphid symbionts)
Derived from the reference map by orthology, which does not show that the pathway is active here.
Class: Genetic Information Processing > Translation

Ribosomes are the cellular factories responsible for making proteins. In eukaryotes, ribosome biogenesis involves the production and correct assembly of four rRNAs and about 80 ribosomal proteins. It requires hundreds of factors not present in the mature particle. In the absence of these proteins, ribosome biogenesis is stalled and cell growth is terminated even under optimal growth conditions. The primary pre-rRNA transcript is assembled into the 90S pre-ribosome, which contains both 40S and 60S assembly factors. Within this complex, the pre-rRNA is cleaved. pre-60S ribosomes are subjected to several sequential processing steps in the nucleoplasm involving numerous assembly intermediates before it is exported to the cytoplasm and matured into the 60S ribosomal subunit. The pre-40S ribosome is matured to the small ribosomal subunit in the cytoplasm by cleavage.

## Genes
- A359_07760: ribonuclease III [K03685; EC 3.1.26.3]
- A359_01120: oligoribonuclease (3'->5' exoribonuclease) [K13288; EC 3.1.-.-]
